Amino acid metabolism > biosynthesis > pyruvate family > alanine
Chenopodium quinoa, MapMan bin assignment (PLAZA 5.0)

Identifier: 4.1.3.1
Parent bin: Amino acid metabolism > biosynthesis > pyruvate family
Child terms with annotated genes: Amino acid metabolism > biosynthesis > pyruvate family > alanine > alanine aminotransferase (3)

Amino acid metabolism > biosynthesis > pyruvate family > alanine > alanine aminotransferase (3):
- LOC110726705 (alanine aminotransferase 2-like)
- LOC110726706 (alanine aminotransferase 2-like)
- LOC110688023 (alanine aminotransferase 2-like)
